Peptidoglycan recycling in Legionella adelaidensis

Class: Cell wall biogenesis. Proteins placed by automatic annotation (unreviewed entries).

Member: anhydro-N-acetylmuramic acid kinase (EC 2.7.1.170). Genes: anmK (Lade_0813, A0A0W0R521)
  1,6-anhydro-N-acetyl-beta-muramate + ATP + H2O = N-acetyl-D-muramate 6-phosphate + ADP + H(+) [RHEA:24952]
Member: UDP-N-acetylmuramate L-alanyl-gamma-D-glutamyl-meso-2,6-diaminoheptanedioate ligase (EC 6.3.2.45). Genes: mpl (Lade_0166, A0A0W0R375)
  UDP-N-acetyl-alpha-D-muramate + L-alanyl-gamma-D-glutamyl-meso-2,6-diaminopimelate + ATP = UDP-N-acetyl-alpha-D-muramoyl-L-alanyl-gamma-D-glutamyl-meso-2,6-diaminopimelate + ADP + phosphate + H(+) [RHEA:29563]
